(R)-mevalonate biosynthesis in Steinernema carpocapsae

Class: Metabolic intermediate biosynthesis. Proteins placed by automatic annotation (unreviewed entries).

Sub-pathway: (R)-mevalonate from acetyl-CoA
Step 2 of 3: hydroxymethylglutaryl-CoA synthase (EC 2.3.3.10). Genes: L596_011434 (A0A4U5NUD3)
  acetoacetyl-CoA + acetyl-CoA + H2O = (3S)-3-hydroxy-3-methylglutaryl-CoA + CoA + H(+) [RHEA:10188]
